Clusters of the STRING functional association network
Organism: Rosa chinensis
Each line gives the genes, then the name.

A0A2P6PYX9, A0A2P6Q2A1, A0A2P6Q9M5, A0A2P6QQE8, A0A2P6QXK2, A0A2P6QZZ4, A0A2P6R539, A0A2P6RC45, A0A2P6RNU6, A0A2P6RNV4, A0A2P6S4Q7, A0A2P6S8F1 -> Mixed, incl. GH3 family, and Oxygen oxidoreductase covalent FAD-binding site
A0A2P6Q9M5, A0A2P6QQE8, A0A2P6RNU6, A0A2P6RNV4, A0A2P6S8F1 -> GH3 family, and Ethylene receptor
A0A2P6PYX9, A0A2P6QXK2, A0A2P6QZZ4, A0A2P6R539, A0A2P6RC45 -> Mixed, incl. IPP transferase, and Oxygen oxidoreductase covalent FAD-binding site
A0A2P6PW48, A0A2P6PZI6, A0A2P6Q1D6, A0A2P6Q1H6, A0A2P6Q2W3, A0A2P6Q3Z4, A0A2P6QM43, A0A2P6QM64, A0A2P6R1Q2, A0A2P6RAV1, A0A2P6RB11, A0A2P6RCG1, A0A2P6S370 -> Mixed, incl. N6-(Delta2-isopentenyl)-adenosine 5-monophosphate phosphoribohydrolase activity, and AMP dimethylallyltransferase activity
A0A2P6Q1D6, A0A2P6Q1H6, A0A2P6R1Q2, A0A2P6RAV1, A0A2P6S370 -> N6-(Delta2-isopentenyl)-adenosine 5-monophosphate phosphoribohydrolase activity, and Zeatin biosynthesis
A0A2P6PW48, A0A2P6Q2W3, A0A2P6Q3Z4, A0A2P6QM43, A0A2P6QM64 -> Mixed, incl. Glycoside hydrolase family 1, active site, and C-20 gibberellin 2-beta-dioxygenase activity
A0A2P6PKK4, A0A2P6RKA6, A0A2P6RMP5, A0A2P6S4P3, A0A2P6SHB5 -> Mixed, incl. Helix-turn-helix motif, and Protein spinster-like
A0A2P6P4U9, A0A2P6P4X8, A0A2P6P754, A0A2P6PEN3, A0A2P6PGL4, A0A2P6PMG1, A0A2P6PPE3, A0A2P6PPE7, A0A2P6PPE8, A0A2P6PPH1, A0A2P6PQT3, A0A2P6PWK5, A0A2P6PY47, A0A2P6Q181, A0A2P6Q227, A0A2P6Q4F3, A0A2P6Q631, A0A2P6Q892, A0A2P6Q8U2, A0A2P6QAQ0, A0A2P6QBT4, A0A2P6QFL8, A0A2P6QFW8, A0A2P6QFZ8, A0A2P6QH81, A0A2P6QHI5, A0A2P6QJR5, A0A2P6QRU4, A0A2P6QUM4, A0A2P6QX86, A0A2P6QY85, A0A2P6R081, A0A2P6R089, A0A2P6R0G5, A0A2P6R3K7, A0A2P6R3P7, A0A2P6R3Q0, A0A2P6R3X4, A0A2P6R6R9, A0A2P6R739, A0A2P6R7G3, A0A2P6RAJ4, A0A2P6RCM9, A0A2P6RGP1, A0A2P6RKI2, A0A2P6RME8, A0A2P6RQF3, A0A2P6RRA0, A0A2P6RSN2, A0A2P6RVF2, A0A2P6RYG5, A0A2P6S1C4, A0A2P6S606, A0A2P6S7K8, A0A2P6S7M9, A0A2P6SH44, A0A2P6SIK3, A0A2P6SJN4, A0A2P6SJY4, A0A2P6SJY7 -> CCAAT-binding factor complex, and Zinc finger, GATA-type
A0A2P6P4X8, A0A2P6P754, A0A2P6PEN3, A0A2P6PGL4, A0A2P6PMG1, A0A2P6PPE3, A0A2P6PPE7, A0A2P6PPE8, A0A2P6PPH1, A0A2P6PQT3, A0A2P6PWK5, A0A2P6PY47, A0A2P6Q227, A0A2P6Q4F3, A0A2P6Q631, A0A2P6Q892, A0A2P6Q8U2, A0A2P6QAQ0, A0A2P6QBT4, A0A2P6QFL8, A0A2P6QFW8, A0A2P6QFZ8, A0A2P6QHI5, A0A2P6QJR5, A0A2P6QUM4, A0A2P6QX86, A0A2P6QY85, A0A2P6R081, A0A2P6R089, A0A2P6R0G5, A0A2P6R3K7, A0A2P6R3P7, A0A2P6R3Q0, A0A2P6R3X4, A0A2P6R6R9, A0A2P6R739, A0A2P6R7G3, A0A2P6RAJ4, A0A2P6RCM9, A0A2P6RGP1, A0A2P6RKI2, A0A2P6RME8, A0A2P6RQF3, A0A2P6RRA0, A0A2P6RSN2, A0A2P6RYG5, A0A2P6S1C4, A0A2P6S606, A0A2P6S7K8, A0A2P6S7M9, A0A2P6SH44, A0A2P6SIK3, A0A2P6SJN4, A0A2P6SJY4, A0A2P6SJY7 -> CCAAT-binding factor complex, and Histone-like transcription factor (CBF/NF-Y) and archaeal histone
A0A2P6P4X8, A0A2P6P754, A0A2P6PMG1, A0A2P6PPE3, A0A2P6PPE7, A0A2P6PPE8, A0A2P6PPH1, A0A2P6PWK5, A0A2P6Q227, A0A2P6Q4F3, A0A2P6Q631, A0A2P6Q892, A0A2P6QAQ0, A0A2P6QBT4, A0A2P6QFL8, A0A2P6QFW8, A0A2P6QFZ8, A0A2P6QHI5, A0A2P6QJR5, A0A2P6QUM4, A0A2P6QX86, A0A2P6QY85, A0A2P6R081, A0A2P6R089, A0A2P6R0G5, A0A2P6R3K7, A0A2P6R3P7, A0A2P6R3Q0, A0A2P6R3X4, A0A2P6R6R9, A0A2P6R739, A0A2P6RAJ4, A0A2P6RCM9, A0A2P6RGP1, A0A2P6RKI2, A0A2P6RQF3, A0A2P6RRA0, A0A2P6RSN2, A0A2P6RYG5, A0A2P6S1C4, A0A2P6S7K8, A0A2P6S7M9, A0A2P6SH44, A0A2P6SIK3, A0A2P6SJN4, A0A2P6SJY4, A0A2P6SJY7 -> CCAAT-binding factor complex, and Histone-like transcription factor (CBF/NF-Y) and archaeal histone
A0A2P6P4X8, A0A2P6P754, A0A2P6PMG1, A0A2P6PPE3, A0A2P6PPE7, A0A2P6PPE8, A0A2P6PPH1, A0A2P6PWK5, A0A2P6Q227, A0A2P6Q4F3, A0A2P6Q631, A0A2P6Q892, A0A2P6QFL8, A0A2P6QFW8, A0A2P6QFZ8, A0A2P6QHI5, A0A2P6QUM4, A0A2P6QX86, A0A2P6QY85, A0A2P6R089, A0A2P6R0G5, A0A2P6R3K7, A0A2P6R3P7, A0A2P6R3Q0, A0A2P6R3X4, A0A2P6R6R9, A0A2P6R739, A0A2P6RAJ4, A0A2P6RCM9, A0A2P6RKI2, A0A2P6RQF3, A0A2P6RRA0, A0A2P6RSN2, A0A2P6RYG5, A0A2P6S1C4, A0A2P6S7K8, A0A2P6S7M9, A0A2P6SH44, A0A2P6SIK3, A0A2P6SJN4, A0A2P6SJY4, A0A2P6SJY7 -> CCAAT-binding factor complex, and Histone-like transcription factor (CBF/NF-Y) and archaeal histone
A0A2P6P4X8, A0A2P6P754, A0A2P6PMG1, A0A2P6PPE3, A0A2P6PPE7, A0A2P6PPE8, A0A2P6PPH1, A0A2P6PWK5, A0A2P6Q227, A0A2P6Q4F3, A0A2P6Q631, A0A2P6Q892, A0A2P6QFL8, A0A2P6QFW8, A0A2P6QFZ8, A0A2P6QHI5, A0A2P6QUM4, A0A2P6QX86, A0A2P6QY85, A0A2P6R0G5, A0A2P6R3Q0, A0A2P6R6R9, A0A2P6R739, A0A2P6RAJ4, A0A2P6RCM9, A0A2P6RKI2, A0A2P6RQF3, A0A2P6RRA0, A0A2P6RSN2, A0A2P6RYG5, A0A2P6S1C4, A0A2P6S7K8, A0A2P6S7M9, A0A2P6SIK3, A0A2P6SJN4, A0A2P6SJY4, A0A2P6SJY7 -> CCAAT-binding factor complex, and Histone-like transcription factor (CBF/NF-Y) and archaeal histone
A0A2P6P4X8, A0A2P6P754, A0A2P6PMG1, A0A2P6PPE3, A0A2P6PPE7, A0A2P6PWK5, A0A2P6Q227, A0A2P6Q631, A0A2P6Q892, A0A2P6QFL8, A0A2P6QFW8, A0A2P6QFZ8, A0A2P6QHI5, A0A2P6QUM4, A0A2P6QX86, A0A2P6QY85, A0A2P6R0G5, A0A2P6R6R9, A0A2P6R739, A0A2P6RAJ4, A0A2P6RCM9, A0A2P6RKI2, A0A2P6RQF3, A0A2P6RRA0, A0A2P6RSN2, A0A2P6RYG5, A0A2P6S1C4, A0A2P6S7K8, A0A2P6S7M9, A0A2P6SIK3, A0A2P6SJN4, A0A2P6SJY7 -> CCAAT-binding factor complex, and Histone-like transcription factor (CBF/NF-Y) and archaeal histone
A0A2P6P4X8, A0A2P6P754, A0A2P6PMG1, A0A2P6PWK5, A0A2P6Q227, A0A2P6Q631, A0A2P6Q892, A0A2P6QFL8, A0A2P6QFW8, A0A2P6QFZ8, A0A2P6QHI5, A0A2P6QUM4, A0A2P6QX86, A0A2P6QY85, A0A2P6R0G5, A0A2P6R6R9, A0A2P6R739, A0A2P6RAJ4, A0A2P6RCM9, A0A2P6RKI2, A0A2P6RRA0, A0A2P6RSN2, A0A2P6RYG5, A0A2P6S1C4, A0A2P6S7K8, A0A2P6S7M9, A0A2P6SJN4 -> Histone-like transcription factor (CBF/NF-Y) and archaeal histone, and CCAAT-Binding transcription Factor
A0A2P6P4X8, A0A2P6P754, A0A2P6PWK5, A0A2P6Q227, A0A2P6Q631, A0A2P6Q892, A0A2P6QFL8, A0A2P6QFW8, A0A2P6QFZ8, A0A2P6QUM4, A0A2P6QX86, A0A2P6QY85, A0A2P6R6R9, A0A2P6R739, A0A2P6RKI2, A0A2P6RRA0, A0A2P6RSN2, A0A2P6RYG5, A0A2P6S1C4, A0A2P6S7K8, A0A2P6S7M9, A0A2P6SJN4 -> Histone-like transcription factor (CBF/NF-Y) and archaeal histone, and CCAAT-binding factor, conserved site
A0A2P6P754, A0A2P6PWK5, A0A2P6Q227, A0A2P6Q631, A0A2P6Q892, A0A2P6QFW8, A0A2P6QFZ8, A0A2P6QX86, A0A2P6R6R9, A0A2P6RKI2, A0A2P6RRA0, A0A2P6RYG5, A0A2P6S1C4, A0A2P6S7K8 -> Histone-like transcription factor (CBF/NF-Y) and archaeal histone, and CCAAT-binding factor, conserved site
A0A2P6Q892, A0A2P6QFZ8, A0A2P6R6R9, A0A2P6RKI2, A0A2P6RYG5, A0A2P6S1C4 -> CCAAT-binding factor, conserved site, and Transcription factor, NFYB/HAP3, conserved site
A0A2P6P4U9, A0A2P6Q181, A0A2P6QH81, A0A2P6QRU4, A0A2P6RVF2 -> Zinc finger binding to DNA consensus sequence [AT]GATA[AG], and CorA, transmembrane region
A0A2P6P9X1, A0A2P6PBA9, A0A2P6PBR1, A0A2P6QDP7, A0A2P6QF75, A0A2P6QU75, A0A2P6R7G8, A0A2P6RIW0, A0A2P6RVA2, A0A2P6RX02, A0A2P6S3H3, A0A2P6S9Y3, A0A2P6SN80 -> Mostly uncharacterized, incl. Positive regulation of DNA repair, and Domain of unknown function DUF4050
A0A2P6P9X1, A0A2P6QF75, A0A2P6RX02, A0A2P6S9Y3, A0A2P6SN80 -> Mixed, incl. Positive regulation of DNA repair, and Homeobox-leucine zipper protein GLABRA2/ANL2/PDF2/ATML1-like
A0A2P6QIX2, A0A2P6QP50, A0A2P6QP78, A0A2P6RJ02, A0A2P6S128 -> DEAD/DEAH box helicase, and Group II intron splicing
A0A2P6P1K8, A0A2P6P273, A0A2P6QRV0, A0A2P6RV02, A0A2P6RV10 -> E2F/DP family, winged-helix DNA-binding domain, and Zinc finger binding to DNA consensus sequence [AT]GATA[AG]
A0A2P6P2R9, A0A2P6P2T0, A0A2P6P2V1, A0A2P6P6B8, A0A2P6P7H7, A0A2P6PA57, A0A2P6PG55, A0A2P6PHJ4, A0A2P6PRR4, A0A2P6PUJ4, A0A2P6PWU7, A0A2P6PXW9, A0A2P6Q146, A0A2P6Q2A0, A0A2P6Q583, A0A2P6Q9M1, A0A2P6QHJ3, A0A2P6QJ37, A0A2P6QN06, A0A2P6QQU1, A0A2P6QT06, A0A2P6QYB6, A0A2P6QZ73, A0A2P6QZ75, A0A2P6R3I3, A0A2P6R3R5, A0A2P6R5T2, A0A2P6R5U2, A0A2P6R7W8, A0A2P6R7Z8, A0A2P6RAH6, A0A2P6RAJ3, A0A2P6RDJ7, A0A2P6RFH4, A0A2P6RRK4, A0A2P6RSX1, A0A2P6RXT6, A0A2P6S1D1, A0A2P6S1K4, A0A2P6S966, A0A2P6SAI9, A0A2P6SBE4, A0A2P6SGD5, A0A2P6SIB6, A0A2P6SIX3, A0A2P6SJ94, A0A2P6SJQ3, A0A2P6SL88, A0A2P6SMT4, A0A2P6SMU0, A0A2P6SMU9, A0A2P6SN03, A0A2P6SPH9 -> Mixed, incl. Circadian rhythm - plant, and Photoreceptor activity
A0A2P6P2R9, A0A2P6P2T0, A0A2P6P2V1, A0A2P6P6B8, A0A2P6PA57, A0A2P6PHJ4, A0A2P6PRR4, A0A2P6PUJ4, A0A2P6PWU7, A0A2P6PXW9, A0A2P6Q146, A0A2P6Q2A0, A0A2P6Q583, A0A2P6QJ37, A0A2P6QQU1, A0A2P6QT06, A0A2P6QZ75, A0A2P6R3R5, A0A2P6R7W8, A0A2P6R7Z8, A0A2P6RAJ3, A0A2P6RDJ7, A0A2P6RFH4, A0A2P6RSX1, A0A2P6RXT6, A0A2P6S1D1, A0A2P6S966, A0A2P6SAI9, A0A2P6SIB6, A0A2P6SIX3, A0A2P6SL88, A0A2P6SN03, A0A2P6SPH9 -> Circadian rhythm - plant, and Photoreceptor activity
A0A2P6P2R9, A0A2P6P2T0, A0A2P6P6B8, A0A2P6PA57, A0A2P6PHJ4, A0A2P6PRR4, A0A2P6PUJ4, A0A2P6PXW9, A0A2P6Q146, A0A2P6Q2A0, A0A2P6QJ37, A0A2P6QQU1, A0A2P6QT06, A0A2P6QZ75, A0A2P6R3R5, A0A2P6R7W8, A0A2P6R7Z8, A0A2P6RDJ7, A0A2P6RSX1, A0A2P6RXT6, A0A2P6S1D1, A0A2P6SIB6, A0A2P6SL88, A0A2P6SN03 -> Circadian rhythm - plant, and Photoreceptor activity
A0A2P6P6B8, A0A2P6PA57, A0A2P6PHJ4, A0A2P6PXW9, A0A2P6Q146, A0A2P6Q2A0, A0A2P6QQU1, A0A2P6QZ75, A0A2P6RSX1, A0A2P6RXT6, A0A2P6SIB6, A0A2P6SN03 -> Circadian rhythm - plant
A0A2P6PHJ4, A0A2P6Q146, A0A2P6Q2A0, A0A2P6QQU1, A0A2P6QZ75, A0A2P6RXT6 -> Cryptochrome, plant, and Protein EARLY FLOWERING 3-like
A0A2P6P2R9, A0A2P6P2T0, A0A2P6PRR4, A0A2P6PUJ4, A0A2P6QJ37, A0A2P6QT06, A0A2P6R3R5, A0A2P6R7W8, A0A2P6R7Z8, A0A2P6RDJ7, A0A2P6S1D1, A0A2P6SL88 -> Mixed, incl. Kelch motif, and Transcription factor PIF3-like
A0A2P6P2T0, A0A2P6PRR4, A0A2P6QT06, A0A2P6R3R5, A0A2P6S1D1 -> Motif C-terminal to PAS motifs (likely to contribute to PAS structural domain), and Regulation of long-day photoperiodism, flowering
A0A2P6RAJ3, A0A2P6S966, A0A2P6SAI9, A0A2P6SIX3, A0A2P6SPH9 -> LNK family, and Two-component response regulator ARR-like
A0A2P6P7H7, A0A2P6Q9M1, A0A2P6QHJ3, A0A2P6QN06, A0A2P6QYB6, A0A2P6QZ73, A0A2P6R3I3, A0A2P6R5T2, A0A2P6R5U2, A0A2P6S1K4, A0A2P6SBE4, A0A2P6SGD5, A0A2P6SJ94, A0A2P6SMT4, A0A2P6SMU0, A0A2P6SMU9 -> Mixed, incl. Positive regulation of flower development, and K-box region
A0A2P6P7H7, A0A2P6QHJ3, A0A2P6QN06, A0A2P6QYB6, A0A2P6R3I3, A0A2P6S1K4, A0A2P6SGD5, A0A2P6SJ94, A0A2P6SMT4, A0A2P6SMU0, A0A2P6SMU9 -> Mixed, incl. K-box region, and Flowering-promoting factor 1
A0A2P6QN06, A0A2P6QYB6, A0A2P6SJ94, A0A2P6SMU0, A0A2P6SMU9 -> Mixed, incl. Flowering-promoting factor 1, and SWIRM domain
A0A2P6P7H7, A0A2P6QHJ3, A0A2P6R3I3, A0A2P6S1K4, A0A2P6SGD5 -> Mixed, incl. ELK domain, and Auxin response factor
A0A2P6Q9M1, A0A2P6QZ73, A0A2P6R5T2, A0A2P6R5U2, A0A2P6SBE4 -> Mixed, incl. Heterochromatin assembly by small RNA, and Paraneoplastic encephalomyelitis antigen
A0A2P6P2N6, A0A2P6P359, A0A2P6P372, A0A2P6P387, A0A2P6P388, A0A2P6P4I3, A0A2P6P7I3, A0A2P6P8T9, A0A2P6P9A3, A0A2P6P9W7, A0A2P6PAL7, A0A2P6PDB4, A0A2P6PHW1, A0A2P6PJD7, A0A2P6PJW8, A0A2P6PXE4, A0A2P6PXI5, A0A2P6PXJ2, A0A2P6PYJ0, A0A2P6PYY5, A0A2P6Q1Z4, A0A2P6Q549, A0A2P6Q686, A0A2P6Q866, A0A2P6QY68, A0A2P6R0A1, A0A2P6R2E9, A0A2P6R2F5, A0A2P6R4D5, A0A2P6R7W1, A0A2P6RB74, A0A2P6RCY5, A0A2P6REF6, A0A2P6RM27, A0A2P6RPL2, A0A2P6RUH8, A0A2P6RWE7, A0A2P6RZ65, A0A2P6S026, A0A2P6S3N4, A0A2P6S3N6, A0A2P6S6E5, A0A2P6S6L4, A0A2P6S844, A0A2P6S939, A0A2P6SA56, A0A2P6SMS0, A0A2P6SQJ1 -> Transcription factor, MADS-box
A0A2P6P2N6, A0A2P6P4I3, A0A2P6P7I3, A0A2P6P8T9, A0A2P6P9A3, A0A2P6P9W7, A0A2P6PAL7, A0A2P6PDB4, A0A2P6PHW1, A0A2P6PJD7, A0A2P6PJW8, A0A2P6PXE4, A0A2P6PXI5, A0A2P6PXJ2, A0A2P6PYJ0, A0A2P6PYY5, A0A2P6Q1Z4, A0A2P6Q549, A0A2P6Q686, A0A2P6Q866, A0A2P6R0A1, A0A2P6R2E9, A0A2P6R2F5, A0A2P6R4D5, A0A2P6R7W1, A0A2P6RCY5, A0A2P6REF6, A0A2P6RM27, A0A2P6RPL2, A0A2P6RUH8, A0A2P6RWE7, A0A2P6RZ65, A0A2P6S026, A0A2P6S3N4, A0A2P6S3N6, A0A2P6S6E5, A0A2P6S6L4, A0A2P6S844, A0A2P6S939, A0A2P6SA56, A0A2P6SMS0, A0A2P6SQJ1 -> Transcription factor, MADS-box
A0A2P6P4I3, A0A2P6P9W7, A0A2P6PJW8, A0A2P6PXE4, A0A2P6PXI5, A0A2P6PXJ2, A0A2P6PYY5, A0A2P6Q1Z4, A0A2P6Q549, A0A2P6R0A1, A0A2P6R2E9, A0A2P6R2F5, A0A2P6R4D5, A0A2P6RM27, A0A2P6RPL2, A0A2P6RWE7, A0A2P6RZ65, A0A2P6S026, A0A2P6S3N4, A0A2P6SMS0 -> K-box region, and Microtubule-associated protein 70
A0A2P6P4I3, A0A2P6PJW8, A0A2P6PXE4, A0A2P6PXI5, A0A2P6PYY5, A0A2P6R0A1, A0A2P6R2E9, A0A2P6R2F5, A0A2P6RM27, A0A2P6RPL2, A0A2P6RWE7, A0A2P6RZ65, A0A2P6S026, A0A2P6S3N4, A0A2P6SMS0 -> K-box region, and FAD binding domain of DNA photolyase
A0A2P6P4I3, A0A2P6PXI5, A0A2P6PYY5, A0A2P6R0A1, A0A2P6R2E9, A0A2P6R2F5, A0A2P6RWE7, A0A2P6RZ65, A0A2P6S026, A0A2P6S3N4 -> K-box region, and FAD binding domain of DNA photolyase
